EIF2AK2: predicted functional interactions
Reactome functional interaction network. Organism: Homo sapiens.

- EIF2AK2 has a predicted functional interaction (classifier score) with ADARB1 (0.89), G3BP1 (0.92), IL24 (0.89), MOV10 (0.89), MYC (0.89), NLRP3 (0.91), OAS2 (0.89), PABPC4 (0.92), RAF1 (0.88), RIGI (0.89), THAP12 (0.91).